# Hedgehog signaling pathway - fly - Cheilinus undulatus (humphead wrasse)
KEGG pathway cud04341
Organism: Cheilinus undulatus (humphead wrasse) (Eukaryotes > Animals > Fishes > other Teleostei)
Derived from the reference map by orthology, which does not show that the pathway is active here.
Class: Environmental Information Processing > Signal transduction

[Interactions and regulation (reference wiring, genes placed by orthology)]
- ptch1 inhibits smo.
- smurf1/smurf2/121508118 [SMURF] activates ptch1.
- stk36 inhibits sufu.
- grk4 group (grk4, grk5l, grk6, 121525085 [GRK4_5_6]) activates smo by phosphorylation.
- prkacab group (prkacab, prkacba, prkacbb, prkacaa) activates smo by phosphorylation.
- csnk1a1 group (csnk1a1, csnk1g1, csnk1g2b, csnk1e, 121519967 [CSNK1G], 121529640 [CSNK1E]) activates smo by phosphorylation.

[Genes]
- gsk3ba (121522620): glycogen synthase kinase-3 beta isoform X1 [K03083; EC 2.7.11.26]
- skp1 (121519296): S-phase kinase-associated protein 1 [K03094]
- 121527211: cullin 1 [K03347]
- fbxw11a (121516266): F-box/WD repeat-containing protein 11a isoform X1 [K03362]
- rbx1 (121529177): E3 ubiquitin-protein ligase RBX1 [K03868; EC 2.3.2.32]
- 121520679: cullin 3 [K03869]
- cul3b (121521580): cullin 3 [K03869]
- prkacab (121508233): cAMP-dependent protein kinase catalytic subunit alpha [K04345; EC 2.7.11.11]
- prkacba (121512021): protein kinase, cAMP-dependent, catalytic, beta a isoform X1 [K04345; EC 2.7.11.11]
- prkacbb (121519946): protein kinase, cAMP-dependent, catalytic, beta b isoform X1 [K04345; EC 2.7.11.11]
- prkacaa (121529438): protein kinase, cAMP-dependent, catalytic, alpha, genome duplicate a isoform X1 [K04345; EC 2.7.11.11]
- bmp4 (121526798): bone morphogenetic protein 4 [K04662]
- 121508118: E3 ubiquitin-protein ligase SMURF2-like isoform X1 [K04678; EC 2.3.2.26]
- smurf1 (121529492): E3 ubiquitin-protein ligase SMURF1 isoform X1 [K04678; EC 2.3.2.26]
- smurf2 (121529573): E3 ubiquitin-protein ligase SMURF2 [K04678; EC 2.3.2.26]
- ptch1 (121509987): patched 1 [K06225]
- smo (121505445): smoothened [K06226]
- stk36 (121518369): serine/threonine-protein kinase 36 isoform X1 [K06228; EC 2.7.11.1]
- sufu (121511163): suppressor of fused homolog isoform X1 [K06229]
- grk4 (121508850): G protein-coupled receptor kinase 4 isoform X1 [K08291; EC 2.7.11.16]
- grk5l (121509659): G protein-coupled receptor kinase 5 isoform X1 [K08291; EC 2.7.11.16]
- grk6 (121518443): G protein-coupled receptor kinase 6 [K08291; EC 2.7.11.16]
- 121525085: G protein-coupled receptor kinase 5-like isoform X1 [K08291; EC 2.7.11.16]
- csnk1a1 (121516008): casein kinase I isoform X1 [K08957; EC 2.7.11.1]
- csnk1g1 (121506792): casein kinase I isoform X1 [K08958; EC 2.7.11.1]
- csnk1g2b (121512305): casein kinase I isoform X1 [K08958; EC 2.7.11.1]
- 121519967: casein kinase I-like isoform X1 [K08958; EC 2.7.11.1]
- csnk1e (121528261): casein kinase I [K08960; EC 2.7.11.1]
- 121529640: casein kinase I isoform X1 [K08960; EC 2.7.11.1]
- 121506590: homeobox protein engrailed-1-B-like [K09319]
- 121520248: homeobox protein engrailed-1-B-like [K09319]
- en2a (121527112): homeobox protein engrailed-2a [K09319]
- spopla (121522609): speckle-type POZ protein [K10523]
- 121528504: speckle-type POZ protein [K10523]
- hhat (121510645): protein-cysteine N-palmitoyltransferase HHAT [K24678; EC 2.3.1.-]
- disp1 (121521229): protein dispatched 1 [K24680]
